A KEGG organism pathway
Organism: Staphylococcus carnosus subsp. carnosus (Prokaryotes > Bacteria > Bacilli > Staphylococcus)
Genes are placed on KEGG's reference pathway by orthology. The organism may not use every step.

Reaction sequence 1
Step 1: Pyruvate => (S)-2-Acetolactate. (S)-2-Acetolactate + CO2 <=> 2 Pyruvate (R00226, EC 2.2.1.6). Catalysed by acetolactate synthase I/II/III large subunit: ilvB (SCA_1560); acetolactate synthase I/III small subunit: ilvH (SCA_1561).
Step 2: (S)-2-Acetolactate <=> 3-Hydroxy-3-methyl-2-oxobutanoic acid (R05071, EC 1.1.1.86). Catalysed by ketol-acid reductoisomerase: ilvC (SCA_1562).
Step 3: 3-Hydroxy-3-methyl-2-oxobutanoic acid <=> (R)-2,3-Dihydroxy-3-methylbutanoate. (R)-2,3-Dihydroxy-3-methylbutanoate + NADP+ <=> 3-Hydroxy-3-methyl-2-oxobutanoic acid + NADPH + H+ (R04440, EC 1.1.1.86). Catalysed by ketol-acid reductoisomerase: ilvC.
- Alternative to steps 2-3: (S)-2-Acetolactate => (R)-2,3-Dihydroxy-3-methylbutanoate. (R)-2,3-Dihydroxy-3-methylbutanoate + NADP+ <=> (S)-2-Acetolactate + NADPH + H+ (R04439, EC 1.1.1.86). Catalysed by ketol-acid reductoisomerase: ilvC.
Step 4: (R)-2,3-Dihydroxy-3-methylbutanoate => 3-Methyl-2-oxobutanoic acid. (R)-2,3-Dihydroxy-3-methylbutanoate <=> 3-Methyl-2-oxobutanoic acid + H2O (R04441, EC 4.2.1.9). Catalysed by dihydroxy-acid dehydratase: ilvD (SCA_1559).
Step 5: 3-Methyl-2-oxobutanoic acid => L-Valine. L-Valine + 2-Oxoglutarate <=> 3-Methyl-2-oxobutanoic acid + L-Glutamate (R01214, EC 2.6.1.42). Catalysed by branched-chain amino acid aminotransferase: ilvE (SCA_0215).
Step 6: New starting compound: 2-Oxobutanoate => (S)-2-Aceto-2-hydroxybutanoate. Pyruvate + 2-Oxobutanoate <=> (S)-2-Aceto-2-hydroxybutanoate + CO2 (R08648, EC 2.2.1.6). Catalysed by acetolactate synthase I/II/III large subunit: ilvB; acetolactate synthase I/III small subunit: ilvH.
Step 7: (S)-2-Aceto-2-hydroxybutanoate <=> (R)-3-Hydroxy-3-methyl-2-oxopentanoate (R05069, EC 1.1.1.86). Catalysed by ketol-acid reductoisomerase: ilvC.
Step 8: (R)-3-Hydroxy-3-methyl-2-oxopentanoate <=> (R)-2,3-Dihydroxy-3-methylpentanoate. (R)-2,3-Dihydroxy-3-methylpentanoate + NADP+ <=> (R)-3-Hydroxy-3-methyl-2-oxopentanoate + NADPH + H+ (R05068, EC 1.1.1.86). Catalysed by ketol-acid reductoisomerase: ilvC.
Step 9: (R)-2,3-Dihydroxy-3-methylpentanoate => (S)-3-Methyl-2-oxopentanoic acid. (R)-2,3-Dihydroxy-3-methylpentanoate <=> (S)-3-Methyl-2-oxopentanoic acid + H2O (R05070, EC 4.2.1.9). Catalysed by dihydroxy-acid dehydratase: ilvD.
Step 10: (S)-3-Methyl-2-oxopentanoic acid => L-Isoleucine. L-Isoleucine + 2-Oxoglutarate <=> (S)-3-Methyl-2-oxopentanoic acid + L-Glutamate (R02199, EC 2.6.1.42). Catalysed by branched-chain amino acid aminotransferase: ilvE.

Reaction sequence 2
Step 1: 3-Methyl-2-oxobutanoic acid + Acetyl-CoA => alpha-Isopropylmalate. alpha-Isopropylmalate + CoA <=> Acetyl-CoA + 3-Methyl-2-oxobutanoic acid + H2O (R01213, EC 2.3.3.13). Catalysed by 2-isopropylmalate synthase: leuA (SCA_1563).
Step 2: alpha-Isopropylmalate <=> (2R,3S)-3-Isopropylmalate. alpha-Isopropylmalate <=> 2-Isopropylmaleate + H2O (R03968, EC 4.2.1.33). Catalysed by 3-isopropylmalate/(R)-2-methylmalate dehydratase large subunit: leuC (SCA_1565); 3-isopropylmalate/(R)-2-methylmalate dehydratase small subunit: leuD (SCA_1566). Then: (2R,3S)-3-Isopropylmalate <=> 2-Isopropylmaleate + H2O (R04001, EC 4.2.1.33). Catalysed by 3-isopropylmalate/(R)-2-methylmalate dehydratase large subunit: leuC; 3-isopropylmalate/(R)-2-methylmalate dehydratase small subunit: leuD.
Step 3: (2R,3S)-3-Isopropylmalate => 4-Methyl-2-oxopentanoate. (2R,3S)-3-Isopropylmalate + NAD+ <=> (2S)-2-Isopropyl-3-oxosuccinate + NADH + H+ (R04426, EC 1.1.1.85). Catalysed by 3-isopropylmalate dehydrogenase: leuB (SCA_1564). Then: 4-Methyl-2-oxopentanoate + CO2 <=> (2S)-2-Isopropyl-3-oxosuccinate (R01652). Non-enzymatic.

Reaction sequence 3 (genes listed for only part of it)
Step 1: Pyruvate => (R)-2-Methylmalate. Reaction R07399. No gene is listed for this step.
Step 2: (R)-2-Methylmalate => 2-Methylmaleate. (R)-2-Methylmalate <=> 2-Methylmaleate + H2O (R03896, EC 4.2.1.35). Catalysed by 3-isopropylmalate/(R)-2-methylmalate dehydratase large subunit: leuC; 3-isopropylmalate/(R)-2-methylmalate dehydratase small subunit: leuD.
Step 3: 2-Methylmaleate => D-erythro-3-Methylmalate. 2-Methylmaleate + H2O <=> D-erythro-3-Methylmalate (R03898, EC 4.2.1.35). Catalysed by 3-isopropylmalate/(R)-2-methylmalate dehydratase large subunit: leuC; 3-isopropylmalate/(R)-2-methylmalate dehydratase small subunit: leuD.
Step 4: D-erythro-3-Methylmalate => 2-Oxobutanoate. 2-Oxobutanoate + CO2 + NADH + H+ <=> D-erythro-3-Methylmalate + NAD+ (R00994, EC 1.1.1.85). Catalysed by 3-isopropylmalate dehydrogenase: leuB.

Further reactions
- L-Threonine => 2-Oxobutanoate. L-Threonine <=> 2-Oxobutanoate + Ammonia (R00996, EC 4.3.1.19). Catalysed by threonine dehydratase: ilvA (SCA_1567).
- L-Leucine <=> 4-Methyl-2-oxopentanoate. L-Leucine + 2-Oxoglutarate <=> 4-Methyl-2-oxopentanoate + L-Glutamate (R01090, EC 2.6.1.42). Catalysed by branched-chain amino acid aminotransferase: ilvE.

The pathway described above: Valine, leucine and isoleucine biosynthesis - Staphylococcus carnosus subsp. carnosus
KEGG pathway sca00290
Class: Metabolism > Amino acid metabolism

Modules complete in this genome
- Valine/isoleucine biosynthesis, pyruvate => valine / 2-oxobutanoate => isoleucine (M00019)
- Isoleucine biosynthesis, threonine => 2-oxobutanoate => isoleucine (M00570)
- Leucine biosynthesis, 2-oxoisovalerate => 2-oxoisocaproate (M00432)
